A KEGG organism pathway
Organism: Endozoicomonas sp. SCSIO W0465 (Prokaryotes > Bacteria > other Gammaproteobacteria > Endozoicomonas)
Genes are placed on KEGG's reference pathway by orthology. The organism may not use every step.

[Reaction sequence 1 (genes listed for only part of it)]
(1) Malonyl-[acyl-carrier protein] => Malonyl-[acp] methyl ester. S-Adenosyl-L-methionine + Malonyl-[acyl-carrier protein] <=> S-Adenosyl-L-homocysteine + Malonyl-[acp] methyl ester (R09543, EC 2.1.1.197). Catalysed by malonyl-CoA O-methyltransferase: bioC (MJO57_01690).
(2) Malonyl-[acp] methyl ester => 3-Ketoglutaryl-[acp] methyl ester. Malonyl-[acp] methyl ester + Malonyl-[acyl-carrier protein] <=> 3-Ketoglutaryl-[acp] methyl ester + CO2 + Acyl-carrier protein (R10115, EC 2.3.1.179, 2.3.1.41). Catalysed by 3-oxoacyl-[acyl-carrier-protein] synthase I: fabB (MJO57_14645); 3-oxoacyl-[acyl-carrier-protein] synthase II: fabF (MJO57_19730).
(3) 3-Ketoglutaryl-[acp] methyl ester => 3-Hydroxyglutaryl-[acp] methyl ester. 3-Ketoglutaryl-[acp] methyl ester + NADPH + H+ <=> 3-Hydroxyglutaryl-[acp] methyl ester + NADP+ (R10116, EC 1.1.1.100). Catalysed by 3-oxoacyl-[acyl-carrier protein] reductase: MJO57_04935, fabG (MJO57_19740), MJO57_26510.
(4) 3-Hydroxyglutaryl-[acp] methyl ester => Enoylglutaryl-[acp] methyl ester. 3-Hydroxyglutaryl-[acp] methyl ester <=> Enoylglutaryl-[acp] methyl ester + H2O (R10117, EC 4.2.1.59). Catalysed by 3-hydroxyacyl-[acyl-carrier-protein] dehydratase: fabZ (MJO57_17800).
(5) Enoylglutaryl-[acp] methyl ester => Glutaryl-[acp] methyl ester. Reaction R10118. No gene is listed for this step.
(6) Glutaryl-[acp] methyl ester => 3-Ketopimeloyl-[acp] methyl ester. Glutaryl-[acp] methyl ester + Malonyl-[acyl-carrier protein] <=> 3-Ketopimeloyl-[acp] methyl ester + CO2 + Acyl-carrier protein (R10119, EC 2.3.1.179, 2.3.1.41). Catalysed by 3-oxoacyl-[acyl-carrier-protein] synthase I: fabB; 3-oxoacyl-[acyl-carrier-protein] synthase II: fabF.
(7) 3-Ketopimeloyl-[acp] methyl ester => 3-Hydroxypimeloyl-[acp] methyl ester. 3-Ketopimeloyl-[acp] methyl ester + NADPH + H+ <=> 3-Hydroxypimeloyl-[acp] methyl ester + NADP+ (R10120, EC 1.1.1.100). Catalysed by 3-oxoacyl-[acyl-carrier protein] reductase: MJO57_04935, fabG, MJO57_26510.
(8) 3-Hydroxypimeloyl-[acp] methyl ester => Enoylpimeloyl-[acp] methyl ester. 3-Hydroxypimeloyl-[acp] methyl ester <=> Enoylpimeloyl-[acp] methyl ester + H2O (R10121, EC 4.2.1.59). Catalysed by 3-hydroxyacyl-[acyl-carrier-protein] dehydratase: fabZ.
(9) Enoylpimeloyl-[acp] methyl ester => Pimeloyl-[acyl-carrier protein] methyl ester. Reaction R10122. No gene is listed for this step.
(10) Pimeloyl-[acyl-carrier protein] methyl ester => Pimeloyl-[acyl-carrier protein]. Pimeloyl-[acyl-carrier protein] methyl ester + H2O <=> Pimeloyl-[acyl-carrier protein] + Methanol (R09725, EC 3.1.1.85). Catalysed by pimeloyl-[acyl-carrier protein] methyl ester esterase: MJO57_01685.

[Reaction sequence 2 (genes listed for only part of it)]
(1) Pimeloyl-[acyl-carrier protein] => 8-Amino-7-oxononanoate. Pimeloyl-[acyl-carrier protein] + L-Alanine <=> 8-Amino-7-oxononanoate + Acyl-carrier protein + CO2 (R10124, EC 2.3.1.47). Catalysed by 8-amino-7-oxononanoate synthase: bioF (MJO57_01680).
(2) New starting compound: Pimeloyl-CoA => 8-Amino-7-oxononanoate. Pimeloyl-CoA + L-Alanine <=> 8-Amino-7-oxononanoate + CoA + CO2 (R03210, EC 2.3.1.47). Catalysed by 8-amino-7-oxononanoate synthase: bioF.
(3) 8-Amino-7-oxononanoate => 7,8-Diaminononanoate. Reaction R03231. No gene is listed for this step.
(4) 7,8-Diaminononanoate => Dethiobiotin. ATP + 7,8-Diaminononanoate + CO2 <=> ADP + Orthophosphate + Dethiobiotin (R03182, EC 6.3.3.3). Catalysed by dethiobiotin synthetase: bioD (MJO57_01695).
(5) Dethiobiotin => Biotin. Dethiobiotin + Sulfur donor + 2 S-Adenosyl-L-methionine + 2 e- + 2 H+ <=> Biotin + 2 L-Methionine + 2 5'-Deoxyadenosine (R01078, EC 2.8.1.6). Catalysed by biotin synthase: bioB (MJO57_01675).

[Further reactions]
* 8-Amino-7-(carboxyamino)nonanoate => Dethiobiotin. 8-Amino-7-(carboxyamino)nonanoate + ATP <=> Dethiobiotin + ADP + Orthophosphate (R12934, EC 6.3.3.3). Catalysed by dethiobiotin synthetase: bioD.
* Biotin => Biotinyl-5'-AMP. ATP + Biotin <=> Diphosphate + Biotinyl-5'-AMP (R01074, EC 6.3.4.15). Catalysed by BirA family transcriptional regulator, biotin operon repressor / biotin---[acetyl-CoA-carboxylase] ligase: birA (MJO57_06200).
* Biotinyl-5'-AMP => Holo-[carboxylase]. Biotinyl-5'-AMP + Apo-[carboxylase] <=> AMP + Holo-[carboxylase] (R05145, EC 6.3.4.15). Catalysed by BirA family transcriptional regulator, biotin operon repressor / biotin---[acetyl-CoA-carboxylase] ligase: birA.

Name of this pathway: Biotin metabolism - Endozoicomonas sp. SCSIO W0465
KEGG pathway enw00780
Class: Metabolism > Metabolism of cofactors and vitamins
